A KEGG organism pathway
Organism: Mycoplasmopsis maculosa (Prokaryotes > Bacteria > Mycoplasmatota > Mycoplasmopsis)
Genes are placed on KEGG's reference pathway by orthology. The organism may not use every step.

## Reactions
- Primary alcohol <=> Aldehyde. Primary alcohol + NAD+ <=> Aldehyde + NADH + H+ (R00623, EC 1.1.1.1). Catalysed by alcohol dehydrogenase, propanol-preferring: adhT (NCTC10168_00004).
- Aldehyde <=> Fatty acid. Aldehyde + NAD+ + H2O <=> Fatty acid + NADH + H+ (R00631, EC 1.2.1.3). Catalysed by aldehyde dehydrogenase (NAD+): calB (NCTC10168_00181).

The pathway described above: Fatty acid degradation - Mycoplasmopsis maculosa
KEGG pathway mmau00071
Class: Metabolism > Lipid metabolism
